Coenzyme metabolism > prenylquinone biosynthesis > plastoquinone biosynthesis > homogentisate solanesyltransferase (HST)
Malus domestica, MapMan bin assignment (PLAZA 5.0)

Identifier: 7.8.4.1
Parent bin: Coenzyme metabolism > prenylquinone biosynthesis > plastoquinone biosynthesis

Genes assigned to this bin (2):
- MD12G1050300
- MD14G1048800
